Cysteine and methionine metabolism in Nocardia asiatica NBRC 100129
Subsystem of 1206721.4 (emmamglass/ProbioticsAndWomensHealth), a genome-scale metabolic model of Nocardia asiatica NBRC 100129. It holds 33 reactions and 50 genes.
The model file names no subsystems; reactions are grouped by the subsystem or pathway that their identifiers have in BiGG, VMH, KEGG or MetaCyc, so a group may be only a fragment of its pathway.
The model names genes by KEGG entries, such as nbr:O3I_028540. These are probably homologs, not this organism's own genes.

1. (R)-2-hydroxyacid:NAD+ oxidoreductase (rxn04934_c), EC 1.1.1.272, 1.1.1.337
   (2R)-3-Sulfolactate + NAD ⇌ 3-Sulfopyruvate + NADH + H+  (cytosol)
   Genes: nbr:O3I_028540

2. L-Cysteate:2-oxoglutarate aminotransferase (rxn33740_c), EC 2.6.1.1
   L-Cysteate + 2-Oxoglutarate ⇌ L-Glutamate + 3-Sulfopyruvate  (cytosol)
   Genes: acq:AM609_01730 or pmut:DPM13_18890

3. 3-Sulfino-L-Alanine:2-Oxoglutarate Aminotransferase (rxn33295_c), EC 2.6.1.1
   3-Sulfinoalanine + 2-Oxoglutarate ⇌ 3-Sulfinopyruvate + L-Glutamate  (cytosol)
   Genes: acq:AM609_01730 or pmut:DPM13_18890

4. CGT (rxn34671_c), EC 2.6.1.1, 2.6.1.3
   Mercaptopyruvate + L-Glutamate ⇌ 2-Oxoglutarate + L-Cysteine  (cytosol)
   Genes: acq:AM609_01730 or pmut:DPM13_18890

5. O-Acetyl-L-Homoserine Succinate-Lyase (Adding Cysteine) (rxn33298_c), EC 2.5.1.48
   L-Cysteine + O-Acetyl-L-homoserine → Acetate + H+ + Cystathionine  (cytosol)
   Genes: nbr:O3I_036460

6. O3-Acetyl-L-serine acetate-lyase (adding hydrogen sulfide) (rxn02246_c), EC 2.5.1.47, 2.5.1.48
   H2S2O3 + O-Acetyl-L-serine ⇌ S-sulfocysteine + Acetate + H+  (cytosol)
   Genes: bcm:Bcenmc03_1014 or nbr:O3I_019890

7. O-Succinylhomoserine (Thiol)-Lyase (rxn28045_c), EC 2.5.1.48, 4.2.99.9
   L-Cysteine + O-Succinyl-L-homoserine → Succinate + H+ + (2R)-2-azaniumyl-4-{[(2R)-2-azaniumyl-2-carboxylatoethyl]sulfanyl}butanoate  (cytosol)
   Genes: nbr:O3I_036460

8. Beta-cystathionase (rxn30634_c), EC 4.4.1.8
   H2O + (2R)-2-azaniumyl-4-{[(2R)-2-azaniumyl-2-carboxylatoethyl]sulfanyl}butanoate → NH3 + Pyruvate + Homocysteine  (cytosol)
   Genes: fno:Fnod_0217

9. 3-Mercaptopyruvate:cyanide sulfurtransferase (rxn02229_c), EC 2.8.1.2
   Sulfite + Mercaptopyruvate ⇌ Pyruvate + H2S2O3  (cytosol)
   Genes: bri:FDF13_08965 or rop:ROP_30000 or noz:DMB37_26900 or nbr:O3I_003320 or nfa:NFA_9900 or gob:Gobs_1776

10. L-Cystine L-Cysteine-Lyase (Deaminating) (rxn01735_c), EC 4.4.1.1, 4.4.1.8
   L-Cystine + H2O ⇌ Thiocysteine + NH3 + Pyruvate  (cytosol)
   Genes: fno:Fnod_0217

11. 5-Methyltetrahydropteroyltriglutamate---Homocysteine S-Methyltransferase (rxn35284_c), EC 2.1.1.14
   5-Methyltetrahydropteroyltri-L-glutamate + Homocysteine → L-Methionine + Tetrahydropteroyltri-L-glutamate  (cytosol)
   Genes: noz:DMB37_10425 or nah:F5544_41660 or gry:D7I44_01340 or nbr:O3I_029180

12. 5-Methyltetrahydrofolate:L-homocysteine S-methyltransferase (rxn35345_c), EC 2.1.1.13
   Homocysteine + 5-Methyltetrahydrofolate ⇌ L-Methionine + Tetrahydrofolate  (cytosol)
   Genes: ncy:NOCYR_3368

13. Methionine Adenosyltransferase (rxn28979_c), EC 2.5.1.6
   H2O + ATP + L-Methionine → Phosphate + PPi + S-Adenosyl-L-methionine + H+  (cytosol)
   Genes: noz:DMB37_07240

14. S-Adenosyl-L-methionine:L-homocysteine S-methyltransferase (rxn00452_c), EC 2.1.1.10
   S-Adenosyl-L-methionine + Homocysteine → S-Adenosyl-homocysteine + L-Methionine + H+  (cytosol)
   Genes: ntp:CRH09_07325

15. S-Adenosyl-L-homocysteine homocysteinylribohydrolase (rxn00143_c), EC 3.2.2.9
   H2O + S-Adenosyl-homocysteine ⇌ S-Ribosylhomocysteine + Adenine  (cytosol)
   Genes: bagr:BA6348_10110

16. 5'-methylthioadenosine nucleosidase (rxn30734_c), EC 3.2.2.16, 3.2.2.9
   H2O + 5-Methylthioadenosine ⇌ 5-Methylthio-D-ribose + Adenine  (cytosol)
   Genes: bagr:BA6348_10110

17. S-Methyl-5'-Thioadenosine:Phosphate S-Methyl-5-Thio-Alpha-D-Ribosyl-Transferase (rxn01022_c), EC 2.4.2.28
   methylthioribose-1-phosphate + Adenine → Phosphate + 5-Methylthioadenosine  (cytosol)
   Genes: thef:E1B22_09150 or tmr:Tmar_1098 or nad:NCTC11293_01654

18. Putrescine Aminopropyltransferase (rxn28988_c), EC 2.5.1.16
   S-Adenosylmethioninamine + Putrescine ⇌ 5-Methylthioadenosine + H+ + Spermidine  (cytosol)
   Genes: nfr:ERS450000_00113 or ifl:C1H71_08470

19. S-Adenosylmethioninamine:Spermidine 3-Aminopropyltransferase (rxn34576_c), EC 2.5.1.16, 2.5.1.22
   H+ + 5-Methylthioadenosine + Spermine ⇌ Spermidine + S-Adenosylmethioninamine  (cytosol)
   Genes: nfr:ERS450000_00113 or ifl:C1H71_08470

20. ADENOSYLHOMOCYSTEINASE-RXN (rxn33400_c), EC 3.3.1.1
   H2O + S-Adenosyl-homocysteine ⇌ Homocysteine + Adenosine  (cytosol)
   Genes: nfa:NFA_46130 or osp:Odosp_1429

21. DNA (cytosine-5-)-methyltransferase (rxn35283_c), EC 2.1.1.37
   DNA cytosine + S-Adenosyl-L-methionine ⇌ DNA 5-methylcytosine + S-Adenosyl-homocysteine + H+  (cytosol)
   Genes: nbr:O3I_001030 or ank:AnaeK_3948 or sgq:SGLAD_v1c04160 or amij:EQM06_00700 or mbh:MMB_0688

22. Adenosylmethionine Decarboxylase (rxn32132_c), EC 4.1.1.50
   S-Adenosyl-L-methionine + H+ → CO2 + S-Adenosylmethioninamine  (cytosol)
   Genes: ahm:TL08_26490

23. L-Cysteine Hydrogen-Sulfide-Lyase (Deaminating; Pyruvate-Forming) (rxn33352_c), EC 4.1.99.1, 4.4.1.1, 4.4.1.28
   H2O + L-Cysteine → NH3 + Pyruvate + H+ + H2S  (cytosol)
   Genes: fno:Fnod_0217

24. O-Acetyl-L-Homoserine:Hydrogen Sulfide S-(3-Amino-3-Carboxypropyl)Transferase (rxn35281_c), EC 2.5.1.49, 4.2.99.10
   O-Acetyl-L-homoserine + H2S → Acetate + Homocysteine  (cytosol)
   Genes: nsl:BOX37_04515 or nfa:NFA_35960

25. Cysteine Synthase (rxn32343_c), EC 2.5.1.47, 2.5.1.65
   H2S + O-Acetyl-L-serine → Acetate + L-Cysteine  (cytosol)
   Genes: nfr:ERS450000_04736 or nfa:PNF1_240 or pfla:Pflav_073950

26. Cysteine Dioxygenase (rxn34672_c), EC 1.13.11.20
   O2 + L-Cysteine ⇌ H+ + 3-Sulfinoalanine  (cytosol)
   Genes: msd:MYSTI_00948

27. Serine Acetyltransferase (rxn27109_c), EC 2.3.1.30
   Acetyl-CoA + L-Serine ⇌ O-Acetyl-L-serine + CoA  (cytosol)
   Genes: frn:F1C15_12585 or mem:Memar_0453 or vmi:AL543_13765 or vei:Veis_4712 or tbh:Tbon_13135 or blut:EW640_00345

28. 5-(Methylthio)-2,3-Dioxopentyl-Phosphate Phosphohydrolase (Isomerizing) (rxn05107_c), EC 3.1.3.77
   2,3-diketo5-methylthio-1-phosphopentane + H2O → 1,2-dihydroxy-3-keto-5-methylthiopentene + Phosphate  (cytosol)
   Genes: noz:DMB37_13430

29. 1,2-Dihydroxy-5-(Methylthio)Pent-1-En-3-One:Oxygen Oxidoreductase (rxn32462_c), EC 1.13.11.54
   O2 + 1,2-dihydroxy-3-keto-5-methylthiopentene → 4-methylthio 2-oxobutyrate + Formate + 2 H+  (cytosol)
   Genes: noz:DMB37_13425

30. Homoserine O-Succinyltransferase (rxn33981_c), EC 2.3.1.46
   Succinyl-CoA + L-Homoserine → CoA + O-Succinyl-L-homoserine  (cytosol)
   Genes: ncy:NOCYR_0980

31. METBALT-RXN (rxn27994_c), EC 2.5.1.48, 4.3.1.-
   O-Succinyl-L-homoserine + H2O → NH3 + Succinate + H+ + 2-Oxobutyrate  (cytosol)
   Genes: nbr:O3I_036460

32. Acetyl-CoA:L-homoserine O-acetyltransferase (rxn01303_c), EC 2.3.1.31
   Acetyl-CoA + L-Homoserine → CoA + O-Acetyl-L-homoserine  (cytosol)
   Genes: ncy:NOCYR_0980

33. 5-Methylthio-5-deoxy-D-ribose-1-phosphate ketol-isomerase (rxn03057_c), EC 5.3.1.23
   methylthioribose-1-phosphate ⇌ methylthioribulose-1-phosphate  (cytosol)
   Genes: nbr:O3I_034710

Genes: nbr:O3I_028540, acq:AM609_01730, pmut:DPM13_18890, frn:F1C15_12585, mem:Memar_0453, vmi:AL543_13765, vei:Veis_4712, tbh:Tbon_13135, blut:EW640_00345, noz:DMB37_10425, nah:F5544_41660, gry:D7I44_01340, nbr:O3I_029180, ntp:CRH09_07325, nsl:BOX37_04515, nfa:NFA_35960, bri:FDF13_08965, rop:ROP_30000, noz:DMB37_26900, nbr:O3I_003320, nfa:NFA_9900, gob:Gobs_1776, bcm:Bcenmc03_1014, nbr:O3I_019890, nfr:ERS450000_00113, ifl:C1H71_08470, bagr:BA6348_10110, ncy:NOCYR_3368, nfa:NFA_46130, osp:Odosp_1429, nbr:O3I_001030, ank:AnaeK_3948, sgq:SGLAD_v1c04160, amij:EQM06_00700, mbh:MMB_0688, nbr:O3I_036460, noz:DMB37_13430, nfr:ERS450000_04736, nfa:PNF1_240, pfla:Pflav_073950, fno:Fnod_0217, msd:MYSTI_00948, thef:E1B22_09150, tmr:Tmar_1098, nad:NCTC11293_01654, noz:DMB37_13425, ncy:NOCYR_0980, noz:DMB37_07240, ahm:TL08_26490, nbr:O3I_034710